MapMan bin: Photosynthesis > carbon dioxide-bicarbonate interconversion > beta-type carbonic anhydrase
Species: Tarenaya hassleriana
Database: MapMan bin assignment (PLAZA 5.0)
Identifier: 1.5.2
Parent bin: Photosynthesis > carbon dioxide-bicarbonate interconversion

Genes assigned to this bin (9):
THA.LOC104822390, THA.LOC104807126, THA.LOC104807174, THA.LOC104816799, THA.LOC104808991, THA.LOC104804416, THA.LOC104822145, THA.LOC104822965, THA.LOC104802402
